A KEGG organism pathway
Organism: Pseudocitrobacter corydidari (Prokaryotes > Bacteria > Enterobacteria > Pseudocitrobacter)
Derived from the reference map by orthology, which does not show that the pathway is active here.

Reaction sequence 1 (genes listed for only part of it)
Step 1: L-Aspartate => 4-Phospho-L-aspartate. ATP + L-Aspartate <=> ADP + 4-Phospho-L-aspartate (R00480, EC 2.7.2.4). Catalysed by aspartate kinase: lysC_1 (G163CM_12280), lysC_2 (G163CM_32830); bifunctional aspartokinase / homoserine dehydrogenase 1: thrA (G163CM_29060); bifunctional aspartokinase / homoserine dehydrogenase 2: metL (G163CM_34810).
Step 2: 4-Phospho-L-aspartate => L-Aspartate 4-semialdehyde. L-Aspartate 4-semialdehyde + Orthophosphate + NADP+ <=> 4-Phospho-L-aspartate + NADPH + H+ (R02291, EC 1.2.1.11). Catalysed by aspartate-semialdehyde dehydrogenase: asd (G163CM_38890).
Step 3: L-Aspartate 4-semialdehyde <=> L-Homoserine. L-Homoserine + NAD+ <=> L-Aspartate 4-semialdehyde + NADH + H+ (R01773, EC 1.1.1.3). Catalysed by bifunctional aspartokinase / homoserine dehydrogenase 1: thrA; bifunctional aspartokinase / homoserine dehydrogenase 2: metL. Alternatively: L-Homoserine + NADP+ <=> L-Aspartate 4-semialdehyde + NADPH + H+ (R01775, EC 1.1.1.3). Catalysed by bifunctional aspartokinase / homoserine dehydrogenase 1: thrA; bifunctional aspartokinase / homoserine dehydrogenase 2: metL.
Step 4: L-Homoserine <=> O-Succinyl-L-homoserine. Succinyl-CoA + L-Homoserine <=> CoA + O-Succinyl-L-homoserine (R01777, EC 2.3.1.46). Catalysed by homoserine O-succinyltransferase/O-acetyltransferase: metAS (G163CM_33060).
Step 5: O-Succinyl-L-homoserine => L-Cystathionine. O-Succinyl-L-homoserine + L-Cysteine <=> L-Cystathionine + Succinate (R03260, EC 2.5.1.48). Catalysed by cystathionine gamma-synthase: metB (G163CM_34820).
Step 6: From the product of step 3: L-Homoserine => O-Phospho-L-homoserine. ATP + L-Homoserine <=> ADP + O-Phospho-L-homoserine (R01771, EC 2.7.1.39). Catalysed by homoserine kinase: thrB (G163CM_29050).
Step 7: O-Phospho-L-homoserine => L-Cystathionine. Reaction R13363. No gene is listed for this step.
Step 8: L-Cystathionine => L-Homocysteine. L-Cystathionine + H2O <=> L-Homocysteine + Ammonia + Pyruvate (R01286, EC 4.4.1.13). Catalysed by cysteine-S-conjugate beta-lyase: metC (G163CM_43060); cysteine-S-conjugate beta-lyase: malY (G163CM_10840).
Step 9: L-Homocysteine => L-Methionine. 5-Methyltetrahydrofolate + L-Homocysteine <=> Tetrahydrofolate + L-Methionine (R00946, EC 2.1.1.13). Catalysed by 5-methyltetrahydrofolate--homocysteine methyltransferase: metH (G163CM_33010). Alternatively: 5-Methyltetrahydropteroyltri-L-glutamate + L-Homocysteine <=> Tetrahydropteroyltri-L-glutamate + L-Methionine (R04405, EC 2.1.1.14). Catalysed by 5-methyltetrahydropteroyltriglutamate--homocysteine methyltransferase: xecA1 (G163CM_18170), metE (G163CM_33780).

Reaction sequence 2
Step 1: L-Serine <=> O-Acetyl-L-serine. L-Serine + Acetyl-CoA <=> O-Acetyl-L-serine + CoA (R00586, EC 2.3.1.30). Catalysed by serine O-acetyltransferase: cysE_2 (G163CM_37250), G163CM_42350.
Step 2: O-Acetyl-L-serine + Hydrogen sulfide => L-Cysteine. O-Acetyl-L-serine + Hydrogen sulfide <=> L-Cysteine + Acetate (R00897, EC 2.5.1.47). Catalysed by cysteine synthase: cysK (G163CM_02170), sbnA (G163CM_23970).

Reaction sequence 3 (genes listed for only part of it)
Step 1: L-Methionine => S-Adenosyl-L-methionine. Orthophosphate + Diphosphate + S-Adenosyl-L-methionine <=> ATP + L-Methionine + H2O (R00177, EC 2.5.1.6). Catalysed by S-adenosylmethionine synthetase: metK (G163CM_43780).
Step 2: S-Adenosyl-L-methionine => S-Adenosyl-L-homocysteine. Reaction R10404. No gene is listed for this step.
Step 3: S-Adenosyl-L-homocysteine => S-Ribosyl-L-homocysteine. S-Adenosyl-L-homocysteine + H2O <=> S-Ribosyl-L-homocysteine + Adenine (R00194, EC 3.2.2.9). Catalysed by adenosylhomocysteine nucleosidase: mtnN (G163CM_27380).
Step 4: S-Ribosyl-L-homocysteine => L-Homocysteine. S-Ribosyl-L-homocysteine <=> (S)-4,5-Dihydroxypentane-2,3-dione + L-Homocysteine (R01291, EC 4.4.1.21). Catalysed by S-ribosylhomocysteine lyase: luxS (G163CM_46580).
Step 5: L-Homocysteine => L-Cystathionine. Reaction R10305. No gene is listed for this step.
Step 6: L-Cystathionine <=> L-Cysteine. Reaction R01001. No gene is listed for this step.

Further reactions
  S-Adenosyl-L-methionine => S-Adenosylmethioninamine. S-Adenosyl-L-methionine + H+ <=> S-Adenosylmethioninamine + CO2 (R00178, EC 4.1.1.50). Catalysed by S-adenosylmethionine decarboxylase: speD (G163CM_27790).
  S-Adenosylmethioninamine => 5'-Methylthioadenosine. S-Adenosylmethioninamine + Putrescine <=> 5'-Methylthioadenosine + Spermidine (R01920, EC 2.5.1.16). Catalysed by spermidine synthase: speE (G163CM_27780).
  5'-Methylthioadenosine => 5-Methylthio-D-ribose. 5'-Methylthioadenosine + H2O <=> Adenine + 5-Methylthio-D-ribose (R01401, EC 3.2.2.9). Catalysed by adenosylhomocysteine nucleosidase: mtnN.
  5'-Methylthioadenosine => S-Methyl-5-thio-D-ribose 1-phosphate. 5'-Methylthioadenosine + Orthophosphate <=> Adenine + S-Methyl-5-thio-D-ribose 1-phosphate (R01402, EC 2.4.2.28). Catalysed by purine-nucleoside/S-methyl-5'-thioadenosine phosphorylase / adenosine deaminase: yfiH (G163CM_00720).
  4-Methylthio-2-oxobutanoic acid => L-Methionine. 4-Methylthio-2-oxobutanoic acid + L-Glutamate <=> L-Methionine + 2-Oxoglutarate (R07396, EC 2.6.1.57). Catalysed by aromatic-amino-acid transaminase: tyrB (G163CM_32560).
  S-Adenosyl-L-methionine => S-Adenosyl-L-homocysteine. S-Adenosyl-L-methionine + DNA cytosine <=> S-Adenosyl-L-homocysteine + 5-Methylcytosine in DNA (R04858, EC 2.1.1.37). Catalysed by DNA (cytosine-5)-methyltransferase 1: dcm (G163CM_06830).
  L-Homocysteine => L-Methionine. S-Methyl-L-methionine + L-Homocysteine <=> 2 L-Methionine (R11063, EC 2.1.1.10). Catalysed by homocysteine S-methyltransferase: mmuM (G163CM_25030).
  L-Homoserine => O-Acetyl-L-homoserine. Acetyl-CoA + L-Homoserine <=> CoA + O-Acetyl-L-homoserine (R01776, EC 2.3.1.31). Catalysed by homoserine O-succinyltransferase/O-acetyltransferase: metAS.
  O-Acetyl-L-homoserine => L-Homocysteine. O-Acetyl-L-homoserine + Thiosulfate + Thioredoxin + H+ <=> L-Homocysteine + Sulfite + Thioredoxin disulfide + Acetate (R02026). Catalysed by cystathionine gamma-synthase: metB.
  O-Acetyl-L-homoserine => L-Cystathionine. O-Acetyl-L-homoserine + L-Cysteine <=> L-Cystathionine + Acetate (R03217, EC 2.5.1.48). Catalysed by cystathionine gamma-synthase: metB.
  O-Succinyl-L-homoserine => 2-Oxobutanoate. O-Succinyl-L-homoserine + H2O <=> 2-Oxobutanoate + Succinate + Ammonia (R00999, EC 2.5.1.48). Catalysed by cystathionine gamma-synthase: metB.
  2-Oxobutanoate <=> (S)-2-Aminobutanoate. (S)-2-Aminobutanoate + 2-Oxoglutarate <=> 2-Oxobutanoate + L-Glutamate (R10991, EC 2.6.1.42). Catalysed by branched-chain amino acid aminotransferase: ilvE (G163CM_34390).
  (S)-2-Aminobutanoate => gamma-L-Glutamyl-L-2-aminobutyrate. ATP + L-Glutamate + (S)-2-Aminobutanoate <=> ADP + Orthophosphate + gamma-L-Glutamyl-L-2-aminobutyrate (R10993, EC 6.3.2.2). Catalysed by glutamate---cysteine ligase: gshA (G163CM_46570).
  O-Succinyl-L-homoserine => L-Homocysteine. O-Succinyl-L-homoserine + Hydrogen sulfide <=> L-Homocysteine + Succinate (R01288, EC 2.5.1.48). Catalysed by cystathionine gamma-synthase: metB.
  L-Cysteine <=> Pyruvate. L-Cysteine + H2O <=> Hydrogen sulfide + Pyruvate + Ammonia (R00782, EC 4.4.1.13). Catalysed by cysteine-S-conjugate beta-lyase: metC; cysteine-S-conjugate beta-lyase: malY.
  3-Sulfino-L-alanine => 3-Sulfinylpyruvate. 3-Sulfino-L-alanine + 2-Oxoglutarate <=> 3-Sulfinylpyruvate + L-Glutamate (R02619, EC 2.6.1.1). Catalysed by aspartate aminotransferase: aspC (G163CM_18650).
  Mercaptopyruvate => Pyruvate. Mercaptopyruvate + Thioredoxin <=> Hydrogen sulfide + Pyruvate + Thioredoxin disulfide (R03105, EC 2.8.1.2). Catalysed by thiosulfate/3-mercaptopyruvate sulfurtransferase: sseA (G163CM_01400).
  L-Cysteine <=> Mercaptopyruvate. L-Cysteine + 2-Oxoglutarate <=> Mercaptopyruvate + Glutamate (R00896, EC 2.6.1.1). Catalysed by aspartate aminotransferase: aspC.
  L-Cysteate <=> 3-Sulfopyruvate. L-Cysteate + 2-Oxoglutarate <=> 3-Sulfopyruvate + L-Glutamate (R02433, EC 2.6.1.1). Catalysed by aspartate aminotransferase: aspC.
  L-Cysteate => HSO3- + Pyruvate. L-Cysteate + H2O <=> Pyruvate + HSO3- + Ammonia (R07634, EC 4.4.1.25). Catalysed by L-cysteate sulfo-lyase: cuyA (G163CM_17450).
  L-Cysteine <=> D-Cysteine (R00903, EC 5.1.1.10). Catalysed by amino-acid racemase: ygeA (G163CM_45030).
  D-Cysteine => Pyruvate. D-Cysteine + H2O <=> Hydrogen sulfide + Ammonia + Pyruvate (R01874, EC 4.4.1.15). Catalysed by D-cysteine desulfhydrase: dcyD (G163CM_07330).
  L-Cystine => Thiocysteine. L-Cystine + H2O <=> Pyruvate + Ammonia + Thiocysteine (R02408, EC 4.4.1.13). Catalysed by cysteine-S-conjugate beta-lyase: metC; cysteine-S-conjugate beta-lyase: malY.
  L-Serine => Dehydroalanine. L-Serine <=> Dehydroalanine + H2O (R00590, EC 4.3.1.17). Catalysed by L-serine dehydratase: sdaA (G163CM_08560), tdcG (G163CM_41930), sdaB (G163CM_45430).
  O-Phospho-L-serine <=> 3-Phosphonooxypyruvate. O-Phospho-L-serine + 2-Oxoglutarate <=> 3-Phosphonooxypyruvate + L-Glutamate (R04173, EC 2.6.1.52). Catalysed by phosphoserine aminotransferase: serC (G163CM_18860).
  3-Phosphonooxypyruvate <=> 3-Phospho-D-glycerate. 3-Phospho-D-glycerate + NAD+ <=> 3-Phosphonooxypyruvate + NADH + H+ (R01513, EC 1.1.1.95). Catalysed by D-3-phosphoglycerate dehydrogenase / 2-oxoglutarate reductase: serA (G163CM_44200).
  O-Phospho-L-serine => L-Cysteine. O-Phospho-L-serine + Hydrogen sulfide <=> L-Cysteine + Orthophosphate (R07274, EC 2.5.1.47). Catalysed by cysteine synthase: cysK, sbnA.
  O-Acetyl-L-serine => S-Sulfo-L-cysteine. O-Acetyl-L-serine + Thiosulfate <=> S-Sulfo-L-cysteine + Acetate (R03132, EC 2.5.1.144). Catalysed by S-sulfo-L-cysteine synthase (O-acetyl-L-serine-dependent): cysM (G163CM_02090).
  L-Methionine S-oxide => L-Methionine. L-Methionine + Thioredoxin disulfide + H2O <=> L-Methionine S-oxide + Thioredoxin (R02025, EC 1.8.4.14). Catalysed by L-methionine (R)-S-oxide reductase: msrC (G163CM_08350).
  (2R)-3-Sulfolactate <=> 3-Sulfopyruvate. (2R)-3-Sulfolactate + NAD+ <=> 3-Sulfopyruvate + NADH + H+ (R07136, EC 1.1.1.37). Catalysed by malate dehydrogenase: mdh (G163CM_40700).
  D-Cysteate + H2O <=> Pyruvate + HSO3- + Ammonia (R13759). Catalysed by L-cysteate sulfo-lyase: cuyA.

This pathway is Cysteine and methionine metabolism - Pseudocitrobacter corydidari.
KEGG pathway psgc00270
Class: Metabolism > Amino acid metabolism

Modules complete in this genome
  Cysteine biosynthesis, serine => cysteine (M00021)
  Methionine biosynthesis, aspartate => homoserine => methionine (M00017)
